Nutrient uptake > metal homeostasis > copper > uptake transport
Saccharum spontaneum, MapMan bin assignment (PLAZA 5.0)

Identifier: 25.4.3.2
Parent bin: Nutrient uptake > metal homeostasis > copper
Child terms with annotated genes: Nutrient uptake > metal homeostasis > copper > uptake transport > copper transporter (COPT) (14); Nutrient uptake > metal homeostasis > copper > uptake transport > copper chaperone (CCH) (8)

Nutrient uptake > metal homeostasis > copper > uptake transport > copper transporter (COPT) (14):
Sspon.01G0011110-1A, Sspon.01G0011110-1T, Sspon.01G0011110-2B, Sspon.01G0011110-3C, Sspon.01G0011110-4D, Sspon.03G0005560-1A, Sspon.03G0005560-1P, Sspon.03G0005560-2D, Sspon.03G0027910-3D, Sspon.05G0011740-1A, Sspon.05G0011740-2B, Sspon.05G0011740-3D, Sspon.07G0027580-1B, Sspon.07G0027580-2D

Nutrient uptake > metal homeostasis > copper > uptake transport > copper chaperone (CCH) (8):
- Sspon.02G0031900-3C
- Sspon.02G0031900-1P
- Sspon.04G0025740-2C
- Sspon.02G0031940-1A
- Sspon.02G0031900-2B
- Sspon.04G0025740-1B
- Sspon.02G0031900-1A
- Sspon.04G0025740-3D
